L-arginine biosynthesis in Neopipo cinnamomea

Class: Amino-acid biosynthesis. Proteins placed by automatic annotation (unreviewed entries).

Sub-pathway: L-arginine from L-ornithine and carbamoyl phosphate
Step 2 of 3: argininosuccinate synthase (EC 6.3.4.5). Genes: Ass1 (NEOCIN_R03045, A0A7K4QNE4)
  L-citrulline + L-aspartate + ATP = 2-(N(omega)-L-arginino)succinate + AMP + diphosphate + H(+) [RHEA:10932]
